Oxidative phosphorylation in Anopheles albitarsis

Class: Energy metabolism. Proteins placed by automatic annotation (unreviewed entries).

Member: cytochrome-c oxidase (EC 7.1.1.9). Genes: COX1 (F1CKA0), COI (H9DS98)
  4 Fe(II)-[cytochrome c] + O2 + 8 H(+)(in) = 4 Fe(III)-[cytochrome c] + 2 H2O + 4 H(+)(out) [RHEA:11436]
